L-serine biosynthesis in Succiniclasticum ruminis

Class: Amino-acid biosynthesis. Proteins placed by automatic annotation (unreviewed entries).

Sub-pathway: L-serine from 3-phospho-D-glycerate
Step 1 of 3: phosphoglycerate dehydrogenase (EC 1.1.1.95); 2-oxoglutarate reductase (EC 1.1.1.399). Genes: SAMN04487864_102195 (A0A1G6IR13)
  (2R)-3-phosphoglycerate + NAD(+) = 3-phosphooxypyruvate + NADH + H(+) [RHEA:12641]
  (R)-2-hydroxyglutarate + NAD(+) = 2-oxoglutarate + NADH + H(+) [RHEA:49612]
Step 2 of 3: phosphoserine transaminase (EC 2.6.1.52). Genes: serC (SAMN04487864_10225, A0A1G6IDY9)
  O-phospho-L-serine + 2-oxoglutarate = 3-phosphooxypyruvate + L-glutamate [RHEA:14329]
  4-(phosphooxy)-L-threonine + 2-oxoglutarate = (R)-3-hydroxy-2-oxo-4-phosphooxybutanoate + L-glutamate [RHEA:16573]
